Regulation of cytotoxic T cell responses by Malat1 - miR-15/16 circuit
Organism: Pan troglodytes. WikiPathways WP5489.
This pathway was inferred from Homo sapiens pathway WP5489.gpml (WP5489_r135758) with a 84.0% conversion rate.
Classified as: adaptive immune response pathway; memory T cell; cytotoxic T cell

Regulation of activation and differentiation of cytotoxic T cells by long non-coding RNA Malat1 (Metastasis Associated Lung Adenocarcinoma Transcript 1) and the microRNA family miR-15/16.

This pathway model is developed based on Figure 8 in (https://www.ncbi.nlm.nih.gov/pmc/articles/PMC10735224/ Wheeler et al).

Interactions (the order is not curated; it follows the arrows of the diagram):
1. MALAT1 [nucleus] inhibits (ptr-mir-15a (MIR15A), ptr-mir-15b (MIR15B), ptr-mir-16-1 (MIR16-1), ptr-mir-16-2 (MIR16-2))
2. (ptr-mir-15a (MIR15A), ptr-mir-15b (MIR15B), ptr-mir-16-1 (MIR16-1), ptr-mir-16-2 (MIR16-2)) inhibits CD28
3. (ptr-mir-15a (MIR15A), ptr-mir-15b (MIR15B), ptr-mir-16-1 (MIR16-1), ptr-mir-16-2 (MIR16-2)) inhibits BCL2 [cytotoxic t cell]
4. CD28 leads to Memory Cell Persistance [cytotoxic t cell]
5. CD28 leads to IL2 [cytotoxic t cell] (dashed line; PMID 9199340)
6. IL2 [cytotoxic t cell] leads to IL2
7. IL2 leads to BCL2 [cytotoxic t cell] (dashed line)
8. BCL2 [cytotoxic t cell] leads to Memory Cell Persistance [cytotoxic t cell]
9. Antigen modifies TRA:CD3E:CD247:CD3G:CD3D:TRB complex
10. Antigen (CD80, CD86) modifies CD28

Also drawn, without a connecting line: CD43 (SPN); CD27

Genes and proteins (16): IL2, BCL2, CD80, CD3E, MALAT1, CD247, CD3G, MIR15A, CD28, CD3D, CD27, SPN, MIR15B, MIR16-1, MIR16-2, CD86

Diagram labels: Nucleus; Antigen presenting cell; Cytotoxic T cell
References:
- Shapiro VS et al. (1997) CD28 mediates transcriptional upregulation of the interleukin-2 (IL-2) promoter through a composite element containing the CD28RE and NF-IL-2B AP-1 sites. Mol Cell Biol. PMID 9199340
- Wheeler BD et al. (2023) The lncRNA Malat1 inhibits miR-15/16 to enhance cytotoxic T cell activation and memory cell formation. Elife. PMID 38127070